7-cyano-7-deazaguanine biosynthesis in Chitinophaga niabensis

Class: Purine metabolism. Proteins placed by automatic annotation (unreviewed entries).

Member: 6-carboxytetrahydropterin synthase (EC 4.1.2.50). Genes: SAMN04488055_3331 (A0A1N6HEC8)
  7,8-dihydroneopterin 3'-triphosphate + H2O = 6-carboxy-5,6,7,8-tetrahydropterin + triphosphate + acetaldehyde + 2 H(+) [RHEA:27966]
Member: 7-carboxy-7-deazaguanine synthase (EC 4.3.99.3). Genes: queE (SAMN04488055_3302, A0A1N6HCV5)
  6-carboxy-5,6,7,8-tetrahydropterin + H(+) = 7-carboxy-7-carbaguanine + NH4(+) [RHEA:27974]
